Heme O biosynthesis in Streptomyces venezuelae

Class: Porphyrin-containing compound metabolism. Proteins placed by automatic annotation (unreviewed entries).

Sub-pathway: heme O from protoheme
Step 1 of 1: heme o synthase (EC 2.5.1.141). Genes: ctaB (DEJ47_08565, A0A5P2BBB5)
  heme b + (2E,6E)-farnesyl diphosphate + H2O = Fe(II)-heme o + diphosphate [RHEA:28070]
